Organism: Muriicola jejuensis. Proteins placed by automatic annotation (unreviewed entries).

Member: phosphatidylglycerol--prolipoprotein diacylglyceryl transferase (EC 2.5.1.145). Genes: lgt (GWK09_08840, A0A6P0UBF0)
  L-cysteinyl-[prolipoprotein] + a 1,2-diacyl-sn-glycero-3-phospho-(1'-sn-glycerol) = an S-1,2-diacyl-sn-glyceryl-L-cysteinyl-[prolipoprotein] + sn-glycerol 1-phosphate + H(+) [RHEA:56712]

Pathway: lipoprotein biosynthesis (diacylglyceryl transfer) (protein modification) in Muriicola jejuensis.
